# Coenzyme metabolism > thiamine pyrophosphate biosynthesis > thiazole biosynthesis > hydoxyethylthiazole kinase

Organism: Panicum hallii
Source: MapMan bin assignment (PLAZA 5.0)

Genes assigned to this bin (1):
- Pahal.5G359600

Identifier: 7.2.2.2
Parent bin: Coenzyme metabolism > thiamine pyrophosphate biosynthesis > thiazole biosynthesis
